A KEGG organism pathway
Organism: Shewanella baltica OS195 (Prokaryotes > Bacteria > other Gammaproteobacteria > Shewanella)
The steps and any description are KEGG's general ones. This genome's genes are matched to them by orthology.

Reactions:
Homogentisate => 4-Maleylacetoacetate. Homogentisate + Oxygen <=> 4-Maleylacetoacetate (R02519, EC 1.13.11.5). Catalysed by homogentisate 1,2-dioxygenase: Sbal195_2728.
4-Maleylacetoacetate <=> 4-Fumarylacetoacetate (R03181, EC 5.2.1.2). Catalysed by maleylacetoacetate isomerase: Sbal195_1519.
4-Fumarylacetoacetate => Fumarate + Acetoacetate. Acetoacetate + Fumarate <=> 4-Fumarylacetoacetate + H2O (R01364, EC 3.7.1.2). Catalysed by fumarylacetoacetate (FAA) hydrolase: Sbal195_1518.
Acrylamide => Acrylic acid. Acrylic acid + Ammonia <=> Acrylamide + H2O (R05551, EC 3.5.1.4). Catalysed by amidase: Sbal195_3283.
2-Phenylacetamide => Phenylacetic acid. 2-Phenylacetamide + H2O <=> Phenylacetic acid + Ammonia (R02540, EC 3.5.1.4). Catalysed by amidase: Sbal195_3283.

This pathway is Styrene degradation - Shewanella baltica OS195.
KEGG pathway sbn00643
Class: Metabolism > Xenobiotics biodegradation and metabolism
